Ubiquinone biosynthesis in Bipolaris oryzae ATCC 44560

Class: Cofactor biosynthesis. Proteins placed by automatic annotation (unreviewed entries).

Member: 2-methoxy-6-polyprenyl-1,4-benzoquinol methylase (EC 2.1.1.201). Genes: COQ5 (COCMIDRAFT_28257, W6YUY4)
  a 2-methoxy-6-(all-trans-polyprenyl)benzene-1,4-diol + S-adenosyl-L-methionine = a 5-methoxy-2-methyl-3-(all-trans-polyprenyl)benzene-1,4-diol + S-adenosyl-L-homocysteine + H(+) [RHEA:28286]
Member: 3-demethylubiquinol 3-O-methyltransferase (EC 2.1.1.64); polyprenyldihydroxybenzoate methyltransferase (EC 2.1.1.114). Genes: COQ3 (COCMIDRAFT_108264, W6YYK7)
  a 3-demethylubiquinol + S-adenosyl-L-methionine = a ubiquinol + S-adenosyl-L-homocysteine + H(+) [RHEA:44380]
  a 3-demethylubiquinone + S-adenosyl-L-methionine = a ubiquinone + S-adenosyl-L-homocysteine [RHEA:81215]
  a 3,4-dihydroxy-5-(all-trans-polyprenyl)benzoate + S-adenosyl-L-methionine = a 4-hydroxy-3-methoxy-5-(all-trans-polyprenyl)benzoate + S-adenosyl-L-homocysteine + H(+) [RHEA:44452]
Member: 4-hydroxybenzoate polyprenyltransferase (EC 2.5.1.39). Genes: COCMIDRAFT_103530 (W6ZFZ2)
  an all-trans-polyprenyl diphosphate + 4-hydroxybenzoate = a 4-hydroxy-3-(all-trans-polyprenyl)benzoate + diphosphate [RHEA:44504]
Member: 3-demethoxyubiquinol 3-hydroxylase (EC 1.14.99.60). Genes: COQ7 (COCMIDRAFT_36469, W6Z7W5)
  a 5-methoxy-2-methyl-3-(all-trans-polyprenyl)benzene-1,4-diol + AH2 + O2 = a 3-demethylubiquinol + A + H2O [RHEA:50908]
Member: 4-hydroxy-3-methoxy-5-polyprenylbenzoate decarboxylase (EC 4.1.1.130). Genes: COQ4 (COCMIDRAFT_3203, W6ZDH9)
  a 4-hydroxy-3-methoxy-5-(all-trans-polyprenyl)benzoate + H(+) = a 2-methoxy-6-(all-trans-polyprenyl)phenol + CO2 [RHEA:81179]
Member: 2-methoxy-6-polyprenylphenol 4-hydroxylase (EC 1.14.15.46); 4-hydroxy-3-polyprenylbenzoate 5-hydroxylase (EC 1.14.15.45). Genes: COQ6 (COCMIDRAFT_31795, W6ZTM1)
  a 2-methoxy-6-(all-trans-polyprenyl)phenol + 2 reduced [2Fe-2S]-[ferredoxin] + O2 + 2 H(+) = a 2-methoxy-6-(all-trans-polyprenyl)benzene-1,4-diol + 2 oxidized [2Fe-2S]-[ferredoxin] + H2O [RHEA:81183]
  a 4-hydroxy-3-(all-trans-polyprenyl)benzoate + 2 reduced [2Fe-2S]-[ferredoxin] + O2 + 2 H(+) = a 3,4-dihydroxy-5-(all-trans-polyprenyl)benzoate + 2 oxidized [2Fe-2S]-[ferredoxin] + H2O [RHEA:81195]
Other members. Genes: COCMIDRAFT_84391 (W6ZCJ1)
